A KEGG organism pathway
Organism: Purpureocillium takamizusanense (Eukaryotes > Fungi > Ascomycetes > Sordariomycetes)
The steps and any description are KEGG's general ones. This genome's genes are matched to them by orthology.

Reactions:
* Hydrogen cyanide => Formamide. Formamide <=> Hydrogen cyanide + H2O (R01408, EC 4.2.1.66). Catalysed by cyanide hydratase: JDV02_000539.
* Formamide => Ammonia. Formamide + H2O <=> Formate + Ammonia (R00524, EC 3.5.1.49). Catalysed by formamidase: JDV02_002387.
* alpha-Aminopropiononitrile => Alanine. alpha-Aminopropiononitrile + 2 H2O <=> Alanine + Ammonia (R03542, EC 3.5.5.1). Catalysed by nitrilase: JDV02_010469.
* gamma-Amino-gamma-cyanobutanoate => Glutamate. gamma-Amino-gamma-cyanobutanoate + 2 H2O <=> Glutamate + Ammonia (R01887, EC 3.5.5.1). Catalysed by nitrilase: JDV02_010469.
* L-Asparagine => L-Aspartate. L-Asparagine + H2O <=> L-Aspartate + Ammonia (R00485, EC 3.5.1.1). Catalysed by L-asparaginase: JDV02_004371, JDV02_007166.
* 3-Cyano-L-alanine => gamma-Glutamyl-beta-cyanoalanine. 3-Cyano-L-alanine + L-Glutamate <=> gamma-Glutamyl-beta-cyanoalanine + H2O (R03970, EC 2.3.2.2). Catalysed by gamma-glutamyltranspeptidase / glutathione hydrolase: JDV02_002382, JDV02_005963, JDV02_007278.
* 3-Aminopropiononitrile => gamma-Glutamyl-beta-aminopropiononitrile. 3-Aminopropiononitrile + L-Glutamate <=> gamma-Glutamyl-beta-aminopropiononitrile + H2O (R03971, EC 2.3.2.2). Catalysed by gamma-glutamyltranspeptidase / glutathione hydrolase: JDV02_002382, JDV02_005963, JDV02_007278.
* Dhurrin => (S)-4-Hydroxymandelonitrile. Dhurrin + H2O <=> (S)-4-Hydroxymandelonitrile + beta-D-Glucose (R10035, EC 3.2.1.21). Catalysed by beta-glucosidase: JDV02_000846, JDV02_008706; beta-glucosidase: BGL4 (JDV02_000558), BGL1 (JDV02_002037), JDV02_002302, JDV02_003002, CEL3B (JDV02_005340).
* Glycine <=> L-Serine. 5,10-Methylenetetrahydrofolate + Glycine + H2O <=> Tetrahydrofolate + L-Serine (R00945, EC 2.1.2.1). Catalysed by glycine hydroxymethyltransferase: CBS2 (JDV02_002141), SHM2 (JDV02_003981).
* Prunasin => Mandelonitrile. Prunasin + H2O <=> Mandelonitrile + D-Glucose (R02558, EC 3.2.1.21). Catalysed by beta-glucosidase: JDV02_000846, JDV02_008706; beta-glucosidase: BGL4, BGL1, JDV02_002302, JDV02_003002, CEL3B.
* Amygdalin => Prunasin. Prunasin + D-Glucose <=> Amygdalin + H2O (R02985, EC 3.2.1.21). Catalysed by beta-glucosidase: JDV02_000846, JDV02_008706; beta-glucosidase: BGL4, BGL1, JDV02_002302, JDV02_003002, CEL3B.
* Lotaustralin => (2R)-2-Hydroxy-2-methylbutanenitrile. Lotaustralin + H2O <=> (2R)-2-Hydroxy-2-methylbutanenitrile + beta-D-Glucose (R10039, EC 3.2.1.21). Catalysed by beta-glucosidase: JDV02_000846, JDV02_008706; beta-glucosidase: BGL4, BGL1, JDV02_002302, JDV02_003002, CEL3B.
* Linamarin => Acetone cyanohydrin. Linamarin + H2O <=> Acetone cyanohydrin + beta-D-Glucose (R10040, EC 3.2.1.21). Catalysed by beta-glucosidase: JDV02_000846, JDV02_008706; beta-glucosidase: BGL4, BGL1, JDV02_002302, JDV02_003002, CEL3B.

The pathway described above: Cyanoamino acid metabolism - Purpureocillium takamizusanense
KEGG pathway ptkz00460
Class: Metabolism > Metabolism of other amino acids
